# Teichoic acid biosynthesis - Andreesenella acetica
KEGG pathway cace00552
Organism: Andreesenella acetica (Prokaryotes > Bacteria > Clostridia > Andreesenella)
Genes are placed on KEGG's reference pathway by orthology. The organism may not use every step.
Class: Metabolism > Glycan biosynthesis and metabolism

Teichoic acids (TAs) are a class of cell surface glycopolymers found in the cell wall of Gram-positive bacteria. They are anionic polymers consisting of glycerol phosphate (GroP) or ribitol phosphate (RboP) repeat units linked by phosphodiester bonds. There are two types of teichoic acids: wall teichoic acid (WTA), which is attached to peptidoglycan by a disaccharide linkage unit, and lipoteichoic acid (LTA), which is attached to the plasma membrane by the Glc-DAG anchor. The repat units of both WTA and LTA may further be modified by glycosyl residues and/or D-alanine esters, generating structural variations.

## Reactions
di-trans,poly-cis-Undecaprenyl diphosphate => di-trans,poly-cis-Undecaprenyl phosphate. di-trans,poly-cis-Undecaprenyl diphosphate + H2O <=> di-trans,poly-cis-Undecaprenyl phosphate + Orthophosphate (R05627, EC 3.6.1.27). Catalysed by undecaprenyl-diphosphatase: uppP1 (CACET_c21240), uppP2 (CACET_c35410).
UDP-N-acetyl-D-glucosamine + di-trans,poly-cis-Undecaprenyl phosphate => N-Acetyl-alpha-D-glucosaminyl-diphospho-ditrans,octacis-undecaprenol. UDP-N-acetyl-D-glucosamine + di-trans,poly-cis-Undecaprenyl phosphate <=> N-Acetyl-alpha-D-glucosaminyl-diphospho-ditrans,octacis-undecaprenol + UMP (R12859, EC 2.7.8.33). Catalysed by UDP-GlcNAc:undecaprenyl-phosphate/decaprenyl-phosphate GlcNAc-1-phosphate transferase: tagO (CACET_c02100).
N-Acetyl-alpha-D-glucosaminyl-diphospho-ditrans,octacis-undecaprenol + UDP-N-acetyl-D-mannosamine => N-Acetyl-beta-D-mannosaminyl-(1->4)-N-acetyl-alpha-D-glucosaminyl-diphospho-ditrans,octacis-undecaprenol. UDP-N-acetyl-D-mannosamine + N-Acetyl-alpha-D-glucosaminyl-diphospho-ditrans,octacis-undecaprenol <=> N-Acetyl-beta-D-mannosaminyl-(1->4)-N-acetyl-alpha-D-glucosaminyl-diphospho-ditrans,octacis-undecaprenol + UDP (R06129, EC 2.4.1.187). Catalysed by N-acetylglucosaminyldiphosphoundecaprenol N-acetyl-beta-D-mannosaminyltransferase: tagA (CACET_c33140).
UDP-D-glucose + 1,2-Diacyl-sn-glycerol => beta-Glc-DAG. UDP-D-glucose + 1,2-Diacyl-sn-glycerol <=> UDP + beta-Glc-DAG (R12898, EC 2.4.1.315). Catalysed by processive 1,2-diacylglycerol beta-glucosyltransferase: CACET_c05540.
UDP-D-glucose + beta-Glc-DAG => Glc2-DAG. UDP-D-glucose + beta-Glc-DAG <=> UDP + Glc2-DAG (R12899, EC 2.4.1.315). Catalysed by processive 1,2-diacylglycerol beta-glucosyltransferase: CACET_c05540.
Phosphatidylglycerol + Glc2-DAG => GroP-Glc2DAG. Phosphatidylglycerol + Glc2-DAG <=> 1,2-Diacyl-sn-glycerol + GroP-Glc2DAG (R12900, EC 2.7.8.20). Catalysed by lipoteichoic acid synthase: CACET_c18950.
Phosphatidylglycerol + GroP-Glc2DAG => Polyglycerolphosphate lipoteichoic acid. n Phosphatidylglycerol + GroP-Glc2DAG <=> n 1,2-Diacyl-sn-glycerol + Polyglycerolphosphate lipoteichoic acid (R12901). Catalysed by lipoteichoic acid synthase: CACET_c18950.
Phosphatidylglycerol + GroP-Gal-Glc-DAG => Polyglycerolphosphate lipoteichoic acid. n Phosphatidylglycerol + GroP-Gal-Glc-DAG <=> n 1,2-Diacyl-sn-glycerol + Polyglycerolphosphate lipoteichoic acid (R12813). Catalysed by lipoteichoic acid synthase: CACET_c18950.

## Other genes on the map
CACET_c00990: transcriptional attenuator, LytR family [K01005; EC 2.7.8.-]
CACET_c01620: transcriptional regulator LytR family [K01005; EC 2.7.8.-]
CACET_c16640: transcriptional attenuator, LytR family [K01005; EC 2.7.8.-]
CACET_c25010: transcriptional attenuator, LytR family [K01005; EC 2.7.8.-]
